Tricarboxylic acid cycle in Solemya velum gill symbiont

Class: Carbohydrate metabolism. Proteins placed by automatic annotation (unreviewed entries).

Sub-pathway: oxaloacetate from (S)-malate (quinone route)
Step 1 of 1: malate dehydrogenase (quinone) (EC 1.1.5.4). Genes: mqo (JV46_27010, A0A0B0H225)
  (S)-malate + a quinone = a quinol + oxaloacetate [RHEA:46012]

Sub-pathway: isocitrate from oxaloacetate
Step 1 of 2: citrate synthase (unknown stereospecificity) (EC 2.3.3.16); citrate (Si)-synthase (EC 2.3.3.1). Genes: cs (JV46_23370, A0A0B0HDD5)
  oxaloacetate + acetyl-CoA + H2O = citrate + CoA + H(+) [RHEA:16845]
Step 1 of 2: citrate synthase (unknown stereospecificity) (EC 2.3.3.16); citrate (Si)-synthase (EC 2.3.3.1); 2-methylcitrate synthase (EC 2.3.3.5). Genes: JV46_19980 (A0A0B0H5M6)
  oxaloacetate + acetyl-CoA + H2O = citrate + CoA + H(+) [RHEA:16845]
  propanoyl-CoA + oxaloacetate + H2O = (2S,3S)-2-methylcitrate + CoA + H(+) [RHEA:23780]
Step 2 of 2: aconitate hydratase (EC 4.2.1.3); 2-methylisocitrate dehydratase (EC 4.2.1.99). Genes: aco2 (JV46_12860, A0A0B0HA11)
  citrate = D-threo-isocitrate [RHEA:10336]
  (2S,3R)-3-hydroxybutane-1,2,3-tricarboxylate = 2-methyl-cis-aconitate + H2O [RHEA:17941]

Sub-pathway: succinate from succinyl-CoA (ligase route)
Step 1 of 1: succinate--CoA ligase (ADP-forming) (EC 6.2.1.5); succinate--CoA ligase (GDP-forming) (EC 6.2.1.4). Genes: scs2 (JV46_15640, A0A0B0HAX2), scs1 (JV46_15630, A0A0B0HE73)
  succinate + ATP + CoA = succinyl-CoA + ADP + phosphate [RHEA:17661]
  GTP + succinate + CoA = succinyl-CoA + GDP + phosphate [RHEA:22120]

Sub-pathway: fumarate from succinate (eukaryal route)
Step 1 of 1: succinate dehydrogenase (EC 1.3.5.1). Genes: sdhA (JV46_18270, A0A0B0H8S8)
  a quinone + succinate = fumarate + a quinol [RHEA:40523]

Not placed at a step:
Other members. Genes: sdhD (JV46_18260, A0A0B0HC96)
